# Cysteine and methionine metabolism - Nocardioides seonyuensis
KEGG pathway nsn00270
Organism: Nocardioides seonyuensis (Prokaryotes > Bacteria > Actinomycetota > Nocardioides)
Derived from the reference map by orthology, which does not show that the pathway is active here.
Only part of this genome's gene assignments is listed here.
Class: Metabolism > Amino acid metabolism

Methionine degradation (module M00035, complete in this genome):
(1) L-Methionine => S-Adenosyl-L-methionine. Orthophosphate + Diphosphate + S-Adenosyl-L-methionine <=> ATP + L-Methionine + H2O (R00177, EC 2.5.1.6). Catalysed by S-adenosylmethionine synthetase: EXE58_17010.
(2) S-Adenosyl-L-methionine => S-Adenosyl-L-homocysteine. S-Adenosyl-L-methionine + DNA cytosine <=> S-Adenosyl-L-homocysteine + 5-Methylcytosine in DNA (R04858, EC 2.1.1.37). Catalysed by DNA (cytosine-5)-methyltransferase 1: dcm (EXE58_06035).
(3) S-Adenosyl-L-homocysteine => L-Homocysteine. S-Adenosyl-L-homocysteine + H2O <=> Adenosine + L-Homocysteine (R00192, EC 3.13.2.1). Catalysed by adenosylhomocysteinase: EXE58_13265.
(4) L-Serine + L-Homocysteine => L-Cystathionine. L-Serine + L-Homocysteine <=> L-Cystathionine + H2O (R01290, EC 4.2.1.22). Catalysed by cystathionine beta-synthase: EXE58_03315.

Methionine biosynthesis, aspartate => homoserine => methionine (module M00017, partly present):
(1) L-Aspartate => 4-Phospho-L-aspartate. ATP + L-Aspartate <=> ADP + 4-Phospho-L-aspartate (R00480, EC 2.7.2.4). Catalysed by aspartate kinase: EXE58_06695.
(2) 4-Phospho-L-aspartate => L-Aspartate 4-semialdehyde. L-Aspartate 4-semialdehyde + Orthophosphate + NADP+ <=> 4-Phospho-L-aspartate + NADPH + H+ (R02291, EC 1.2.1.11). Catalysed by aspartate-semialdehyde dehydrogenase: EXE58_06690.
(3) L-Aspartate 4-semialdehyde <=> L-Homoserine. L-Homoserine + NAD+ <=> L-Aspartate 4-semialdehyde + NADH + H+ (R01773, EC 1.1.1.3). Catalysed by homoserine dehydrogenase: EXE58_14160. Alternatively: L-Homoserine + NADP+ <=> L-Aspartate 4-semialdehyde + NADPH + H+ (R01775, EC 1.1.1.3). Catalysed by homoserine dehydrogenase: EXE58_14160.
(4) L-Homoserine <=> O-Succinyl-L-homoserine. Reaction R01777.
(5) O-Succinyl-L-homoserine => L-Cystathionine. O-Succinyl-L-homoserine + L-Cysteine <=> L-Cystathionine + Succinate (R03260, EC 2.5.1.48). Catalysed by cystathionine gamma-synthase: EXE58_01070, EXE58_03185.
(6) From the product of step 3: L-Homoserine => O-Phospho-L-homoserine. ATP + L-Homoserine <=> ADP + O-Phospho-L-homoserine (R01771, EC 2.7.1.39). Catalysed by homoserine kinase: EXE58_14170.
(7) O-Phospho-L-homoserine => L-Cystathionine. Reaction R13363.
(8) L-Cystathionine => L-Homocysteine. L-Cystathionine + H2O <=> L-Homocysteine + Ammonia + Pyruvate (R01286, EC 4.4.1.13). Catalysed by cysteine-S-conjugate beta-lyase: EXE58_08625.
(9) L-Homocysteine => L-Methionine. 5-Methyltetrahydrofolate + L-Homocysteine <=> Tetrahydrofolate + L-Methionine (R00946, EC 2.1.1.13). Catalysed by 5-methyltetrahydrofolate--homocysteine methyltransferase: metH (EXE58_17745).

Further reactions:
* 5'-Methylthioadenosine => 5-Methylthio-D-ribose. 5'-Methylthioadenosine + H2O <=> Adenine + 5-Methylthio-D-ribose (R01401, EC 3.2.2.9). Catalysed by adenosylhomocysteine nucleosidase: EXE58_17835.
* 5'-Methylthioadenosine => S-Methyl-5-thio-D-ribose 1-phosphate. 5'-Methylthioadenosine + Orthophosphate <=> Adenine + S-Methyl-5-thio-D-ribose 1-phosphate (R01402, EC 2.4.2.28). Catalysed by purine-nucleoside/S-methyl-5'-thioadenosine phosphorylase / adenosine deaminase: pgeF (EXE58_00070), pgeF (EXE58_19260).
* S-Adenosyl-L-homocysteine => S-Ribosyl-L-homocysteine. S-Adenosyl-L-homocysteine + H2O <=> S-Ribosyl-L-homocysteine + Adenine (R00194, EC 3.2.2.9). Catalysed by adenosylhomocysteine nucleosidase: EXE58_17835.
* O-Acetyl-L-serine + Hydrogen sulfide => L-Cysteine. O-Acetyl-L-serine + Hydrogen sulfide <=> L-Cysteine + Acetate (R00897, EC 2.5.1.47). Catalysed by cysteine synthase: EXE58_09765.
* L-Methionine => Methanethiol. L-Methionine + H2O <=> Methanethiol + Ammonia + 2-Oxobutanoate (R00654, EC 4.4.1.11). Catalysed by methionine-gamma-lyase: EXE58_08825.
* Methanethiol => L-Methionine. O-Acetyl-L-homoserine + Methanethiol <=> L-Methionine + Acetate (R00651, EC 2.5.1.49). Catalysed by O-acetylhomoserine (thiol)-lyase: EXE58_00665.
* O-Acetyl-L-homoserine => L-Homocysteine. O-Acetyl-L-homoserine + Hydrogen sulfide <=> L-Homocysteine + Acetate (R01287, EC 2.5.1.49). Catalysed by O-acetylhomoserine (thiol)-lyase: EXE58_00665.
* O-Acetyl-L-homoserine => L-Homocysteine. O-Acetyl-L-homoserine + Thiosulfate + Thioredoxin + H+ <=> L-Homocysteine + Sulfite + Thioredoxin disulfide + Acetate (R02026). Catalysed by cystathionine gamma-synthase: EXE58_01070, EXE58_03185; O-acetylhomoserine (thiol)-lyase: EXE58_00665.
* O-Acetyl-L-homoserine => L-Cystathionine. O-Acetyl-L-homoserine + L-Cysteine <=> L-Cystathionine + Acetate (R03217, EC 2.5.1.48). Catalysed by cystathionine gamma-synthase: EXE58_01070, EXE58_03185.
* O-Succinyl-L-homoserine => 2-Oxobutanoate. O-Succinyl-L-homoserine + H2O <=> 2-Oxobutanoate + Succinate + Ammonia (R00999, EC 2.5.1.48). Catalysed by cystathionine gamma-synthase: EXE58_01070, EXE58_03185.
* 2-Oxobutanoate <=> (S)-2-Aminobutanoate. (S)-2-Aminobutanoate + 2-Oxoglutarate <=> 2-Oxobutanoate + L-Glutamate (R10991, EC 2.6.1.42). Catalysed by branched-chain amino acid aminotransferase: EXE58_01320, EXE58_16270.
* O-Succinyl-L-homoserine => L-Homocysteine. O-Succinyl-L-homoserine + Hydrogen sulfide <=> L-Homocysteine + Succinate (R01288, EC 2.5.1.48). Catalysed by cystathionine gamma-synthase: EXE58_01070, EXE58_03185.
* L-Cysteine <=> Pyruvate. L-Cysteine + H2O <=> Hydrogen sulfide + Pyruvate + Ammonia (R00782, EC 4.4.1.13). Catalysed by cysteine-S-conjugate beta-lyase: EXE58_08625.
* Mercaptopyruvate => Pyruvate. Mercaptopyruvate + Thioredoxin <=> Hydrogen sulfide + Pyruvate + Thioredoxin disulfide (R03105, EC 2.8.1.2). Catalysed by thiosulfate/3-mercaptopyruvate sulfurtransferase: EXE58_10460, EXE58_16620.
* L-Cystine => Thiocysteine. L-Cystine + H2O <=> Pyruvate + Ammonia + Thiocysteine (R02408, EC 4.4.1.13). Catalysed by cysteine-S-conjugate beta-lyase: EXE58_08625.
* O-Phospho-L-serine <=> 3-Phosphonooxypyruvate. O-Phospho-L-serine + 2-Oxoglutarate <=> 3-Phosphonooxypyruvate + L-Glutamate (R04173, EC 2.6.1.52). Catalysed by phosphoserine aminotransferase: EXE58_11300.
* 3-Phosphonooxypyruvate <=> 3-Phospho-D-glycerate. 3-Phospho-D-glycerate + NAD+ <=> 3-Phosphonooxypyruvate + NADH + H+ (R01513, EC 1.1.1.95). Catalysed by D-3-phosphoglycerate dehydrogenase / 2-oxoglutarate reductase: EXE58_01355, serA (EXE58_06340).
* O-Phospho-L-serine => L-Cysteine. O-Phospho-L-serine + Hydrogen sulfide <=> L-Cysteine + Orthophosphate (R07274, EC 2.5.1.47). Catalysed by cysteine synthase: EXE58_09765.
* (2R)-3-Sulfolactate <=> 3-Sulfopyruvate. (2R)-3-Sulfolactate + NAD+ <=> 3-Sulfopyruvate + NADH + H+ (R07136, EC 1.1.1.37). Catalysed by malate dehydrogenase: EXE58_12555.

Modules complete in this genome:
* Methionine degradation (M00035)
